tRNA modification in Pannonibacter phragmitetus 31801

Genome GCF_001484065.1 (Alphaproteobacteria); 36 of 67 orthologous groups present.

- DusA, tRNA-dihydrouridine synthase (COG0042; EC 1.3.1.91): APZ00_RS18125 (WP_058899753.1, 338 aa), APZ00_RS22800 (WP_082676087.1, 363 aa)
  (1) 5,6-dihydrouridine(20) in tRNA + NADP(+) = uridine(20) in tRNA + NADPH + H(+). (2) 5,6-dihydrouridine(20) in tRNA + NAD(+) = uridine(20) in tRNA + NADH + H(+)
- MiaA, tRNA A37 N6-isopentenylltransferase MiaA (COG0324; EC 2.5.1.75): APZ00_RS14555 (WP_058899373.1, 309 aa)
  adenosine(37) in tRNA + dimethylallyl diphosphate = N(6)-dimethylallyladenosine(37) in tRNA + diphosphate
- MiaB, tRNA A37 methylthiotransferase MiaB (COG0621; EC 2.8.4.3): APZ00_RS05090 (WP_167665887.1, 466 aa), APZ00_RS06960 (WP_058898471.1, 422 aa)
  N(6)-dimethylallyladenosine(37) in tRNA + (sulfur carrier)-SH + AH2 + 2 S-adenosyl-L-methionine = 2-methylsulfanyl-N(6)-dimethylallyladenosine(37) in tRNA + (sulfur carrier)-H + 5'-deoxyadenosine + L-methionine + A + S-adenosyl-L-homocysteine + 2 H(+)
- TsaB, tRNA A37 threonylcarbamoyladenosine modification protein TsaB (COG1214): APZ00_RS05110 (WP_058898250.1, 226 aa)
- TsaC, tRNA A37 threonylcarbamoyladenosine synthetase subunit TsaC/SUA5/YrdC (COG0009; EC 2.7.7.87): APZ00_RS00595 (WP_058897756.1, 328 aa)
  L-threonine + hydrogencarbonate + ATP = L-threonylcarbamoyladenylate + diphosphate + H2O
- TsaD, tRNA A37 threonylcarbamoyltransferase TsaD (COG0533; EC 2.3.1.234): APZ00_RS07955 (WP_058898598.1, 362 aa)
  L-threonylcarbamoyladenylate + adenosine(37) in tRNA = N(6)-L-threonylcarbamoyladenosine(37) in tRNA + AMP + H(+)
- TsaE, tRNA A37 threonylcarbamoyladenosine biosynthesis protein TsaE (COG0802): APZ00_RS05625 (WP_058898315.1, 523 aa)
- TrmB, tRNA G46 N7-methylase TrmB (COG0220; EC 2.1.1.33): APZ00_RS05055 (WP_058898247.1, 228 aa)
  guanosine(46) in tRNA + S-adenosyl-L-methionine = N(7)-methylguanosine(46) in tRNA + S-adenosyl-L-homocysteine
- TrmD, tRNA G37 N-methylase TrmD (COG0336; EC 2.1.1.228): APZ00_RS06620 (WP_058898434.1, 232 aa)
  guanosine(37) in tRNA + S-adenosyl-L-methionine = N(1)-methylguanosine(37) in tRNA + S-adenosyl-L-homocysteine + H(+)
- MnmA, tRNA U34 2-thiouridine synthase MnmA/TrmU, contains the PP-loop ATPase domain (COG0482; EC 2.8.1.13): APZ00_RS13210 (WP_058899202.1, 394 aa)
  S-sulfanyl-L-cysteinyl-[protein] + uridine(34) in tRNA + AH2 + ATP = 2-thiouridine(34) in tRNA + L-cysteinyl-[protein] + A + AMP + diphosphate + H(+)
- MnmC, tRNA U34 5-methylaminomethyl-2-thiouridine-forming methyltransferase MnmC (COG4121; EC 2.1.1.61): APZ00_RS23655 (WP_247647849.1, 252 aa)
  5-aminomethyl-2-thiouridine(34) in tRNA + S-adenosyl-L-methionine = 5-methylaminomethyl-2-thiouridine(34) in tRNA + S-adenosyl-L-homocysteine + H(+)
- MnmE, tRNA U34 5-carboxymethylaminomethyl modifying GTPase MnmE/TrmE (COG0486): APZ00_RS06550 (WP_050474033.1, 450 aa)
- MnmG, tRNA U34 5-carboxymethylaminomethyl modifying enzyme MnmG/GidA (COG0445): APZ00_RS06555 (WP_058898424.1, 626 aa)
- PcnB, tRNA nucleotidyltransferase/poly(A) polymerase (COG0617; EC 2.7.7.72): APZ00_RS13335 (WP_058899212.1, 414 aa)
  a tRNA precursor + 2 CTP + ATP = a tRNA with a 3' CCA end + 3 diphosphate
- QueA, S-adenosylmethionine:tRNA-ribosyltransferase-isomerase (queuine synthetase) (COG0809; EC 2.4.99.17): APZ00_RS18590 (WP_058899815.1, 372 aa)
  7-aminomethyl-7-carbaguanosine(34) in tRNA + S-adenosyl-L-methionine = epoxyqueuosine(34) in tRNA + adenine + L-methionine + 2 H(+)
- QueC, 7-cyano-7-deazaguanine synthase (queuosine biosynthesis) (COG0603; EC 6.3.4.20): APZ00_RS06945 (WP_082675905.1, 229 aa), APZ00_RS16065 (WP_024899028.1, 425 aa)
  7-carboxy-7-carbaguanine + NH4(+) + 2 ATP = 7-cyano-7-carbaguanine + 2 AMP + 2 diphosphate + 2 H(+)
- QueD, 6-pyruvoyl-tetrahydropterin synthase (COG0720; EC 4.1.2.50): APZ00_RS04265 (WP_058898154.1, 133 aa), APZ00_RS06940 (WP_058898468.1, 128 aa)
  7,8-dihydroneopterin 3'-triphosphate + H2O = 6-carboxy-5,6,7,8-tetrahydropterin + triphosphate + acetaldehyde + 2 H(+)
- QueE, 7-carboxy-7-deazaguanine synthase NrdG/QueE (COG0602; EC:4.3.99.3): APZ00_RS06935 (WP_058898467.1, 242 aa)
  6-carboxy-5,6,7,8-tetrahydropterin + H(+) = 7-carboxy-7-carbaguanine + NH4(+)
- QueFC, NADPH-dependent 7-cyano-7-deazaguanine reductase QueF, C-terminal domain (COG0780; EC 1.7.1.13): APZ00_RS06930 (WP_058898466.1, 155 aa)
  7-aminomethyl-7-carbaguanine + 2 NADP(+) = 7-cyano-7-carbaguanine + 2 NADPH + 3 H(+)
- QueG, Epoxyqueuosine reductase QueG (queuosine biosynthesis) (COG1600; EC 1.17.99.6): APZ00_RS05765 (WP_247647863.1, 391 aa)
  epoxyqueuosine(34) in tRNA + AH2 = queuosine(34) in tRNA + A + H2O
- SpoU, tRNA G18 (ribose-2'-O)-methylase SpoU (COG0566; EC 2.1.1.34): APZ00_RS03465 (WP_058900543.1, 277 aa), APZ00_RS07855 (WP_019965403.1, 183 aa), APZ00_RS21750 (WP_058900188.1, 274 aa)
  guanosine(18) in tRNA + S-adenosyl-L-methionine = 2'-O-methylguanosine(18) in tRNA + S-adenosyl-L-homocysteine + H(+)
- TadA, tRNA(Arg) A34 adenosine deaminase TadA (COG0590; EC 3.5.4.33): APZ00_RS01210 (WP_050472246.1, 144 aa), APZ00_RS14105 (WP_058899312.1, 159 aa)
  adenosine(34) in tRNA + H2O + H(+) = inosine(34) in tRNA + NH4(+)
- RluF, tRNA(Tyr)-35 pseudouridylate synthase RluF (COG1187): APZ00_RS01215 (WP_082205839.1, 675 aa), APZ00_RS23915 (WP_058900458.1, 234 aa)
- Tgt, Queuine/archaeosine tRNA-ribosyltransferase (COG0343; EC 2.4.2.29): APZ00_RS18585 (WP_058899814.1, 383 aa)
  7-aminomethyl-7-carbaguanine + guanosine(34) in tRNA = 7-aminomethyl-7-carbaguanosine(34) in tRNA + guanine
- TilS, tRNA(Ile)-lysidine synthase TilS/MesJ or tRNA-C32 2-thiocytidine synthase TtcA (COG0037; EC 6.3.4.19;EC 2.8.1.-): APZ00_RS09585 (WP_082675939.1, 468 aa), APZ00_RS15325 (WP_094462072.1, 309 aa)
  cytidine(34) in tRNA(Ile2) + L-lysine + ATP = lysidine(34) in tRNA(Ile2) + AMP + diphosphate + H(+)
- Trm4, tRNA-C34 or C48 C5-methylase Trm4/Trm9 (COG0144; EC:2.1.1.229;EC 2.1.1.-): APZ00_RS06880 (WP_208991451.1, 481 aa), APZ00_RS20110 (WP_058900848.1, 430 aa)
  5-(carboxymethyl)uridine(34) in tRNA + S-adenosyl-L-methionine = 5-(2-methoxy-2-oxoethyl)uridine(34) in tRNA + S-adenosyl-L-homocysteine
- Trm7, tRNA-C32/G34 (ribose-2'-O)-methylase Trm7 (COG0293; EC 2.1.1.205): APZ00_RS20120 (WP_019966408.1, 248 aa)
  cytidine(32)/guanosine(34) in tRNA + 2 S-adenosyl-L-methionine = 2'-O-methylcytidine(32)/2'-O-methylguanosine(34) in tRNA + 2 S-adenosyl-L-homocysteine + 2 H(+)
- TrmA, tRNA/tmRNA/rRNA uracil-C5-methylase, TrmA/RlmC/RlmD family (COG2265; EC 2.1.1.35;EC 2.1.1.189;EC 2.1.1.190): APZ00_RS00645 (WP_058897763.1, 412 aa)
  uridine(54) in tRNA + S-adenosyl-L-methionine = 5-methyluridine(54) in tRNA + S-adenosyl-L-homocysteine + H(+); uridine(747) in 23S rRNA + S-adenosyl-L-methionine = 5-methyluridine(747) in 23S rRNA + S-adenosyl-L-homocysteine + H(+); uridine(1939) in 23S rRNA + S-adenosyl-L-methionine = 5-methyluridine(1939) in 23S rRNA + S-adenosyl-L-homocysteine + H(+)
- TrmFO, Folate-dependent tRNA-U54 methylase TrmFO/GidA (COG1206; EC 2.1.1.74): APZ00_RS19165 (WP_058899878.1, 491 aa)
  (1) uridine(54) in tRNA + (6R)-5,10-methylene-5,6,7,8-tetrahydrofolate + NADH + H(+) = 5-methyluridine(54) in tRNA + (6S)-5,6,7,8-tetrahydrofolate + NAD(+). (2) uridine(54) in tRNA + (6R)-5,10-methylene-5,6,7,8-tetrahydrofolate + NADPH + H(+) = 5-methyluridine(54) in tRNA + (6S)-5,6,7,8-tetrahydrofolate + NADP(+)
- TrmJ, tRNA-C32,U32 (ribose-2'-O)-methylase TrmJ or a related methyltransferase (COG0565; EC 2.1.1.200): APZ00_RS15280 (WP_058899454.1, 286 aa)
  (1) cytidine(32) in tRNA + S-adenosyl-L-methionine = 2'-O-methylcytidine(32) in tRNA + S-adenosyl-L-homocysteine + H(+). (2) uridine(32) in tRNA + S-adenosyl-L-methionine = 2'-O-methyluridine(32) in tRNA + S-adenosyl-L-homocysteine + H(+)
- CmoM, tRNA-U34 5-carboxymethoxyuridine methylase CmoM (COG2227; EC:2.1.1.-): APZ00_RS06030 (WP_082675890.1, 263 aa), APZ00_RS08355 (WP_058898648.1, 253 aa), APZ00_RS22955 (WP_058900332.1, 197 aa), APZ00_RS23950 (WP_058900461.1, 210 aa)
- TapT, tRNA-U47 aminocarboxypropyltransferase TapT (COG1187; EC:2.5.1.25): APZ00_RS01215 (WP_082205839.1, 675 aa), APZ00_RS23915 (WP_058900458.1, 234 aa)
  a uridine in tRNA + S-adenosyl-L-methionine = a 3-[(3S)-3-amino-3-carboxypropyl]uridine in tRNA + S-methyl-5'-thioadenosine + H(+)
- TrmL, tRNA(Leu) C34 or U34 (ribose-2'-O)-methylase TrmL, contains SPOUT domain (COG0219; EC 2.1.1.207): APZ00_RS13345 (WP_058899214.1, 156 aa)
  (1) cytidine(34) in tRNA + S-adenosyl-L-methionine = 2'-O-methylcytidine(34) in tRNA + S-adenosyl-L-homocysteine + H(+). (2) 5-carboxymethylaminomethyluridine(34) in tRNA(Leu) + S-adenosyl-L-methionine = 5-carboxymethylaminomethyl-2'-O-methyluridine(34) in tRNA(Leu) + S-adenosyl-L-homocysteine + H(+)
- TrmN6, tRNA1(Val) A37 N6-methylase TrmN6 (COG4123; EC 2.1.1.223): APZ00_RS15625 (WP_208991336.1, 282 aa)
  adenosine(37) in tRNA1(Val) + S-adenosyl-L-methionine = N(6)-methyladenosine(37) in tRNA1(Val) + S-adenosyl-L-homocysteine + H(+)
- TruA, tRNA-U38,U39,U40 pseudouridine synthase TruA (COG0101; EC 5.4.99.12): APZ00_RS03175 (WP_058898021.1, 271 aa)
  uridine(38/39/40) in tRNA = pseudouridine(38/39/40) in tRNA
- TruB, tRNA-U55 pseudouridine synthase TruB (COG0130; EC 5.4.99.25): APZ00_RS05025 (WP_058900564.1, 311 aa)
  uridine(55) in tRNA = pseudouridine(55) in tRNA
Not found in this genome: MiaE (COG4445), TcdA (COG1179), Bud32 (COG3642), Pcc1 (COG2892), Trm11 (COG1041), CCA1 (COG1746), Cgi121 (COG1617), Gcd14 (COG2519), Pus10 (COG1258), SEN2 (COG1676), SelU (COG2603), Tan1 (COG1818), Thg1 (COG4021), TiaS (COG1571), TmcA (COG1444), TmcAL (COG1323), Trl1 (COG5324), Trm5 (COG2520), Dcm (COG0270), CmoB (COG0500), TrmK (COG2384), TrmO (COG1720), TrmR (COG4122), TrmY (COG1901), Trm1 (COG1867), Trm10 (COG2419), Trm14 (COG0116), TruD (COG0585), Tyw1 (COG0731), Tyw3 (COG1590),  (COG2117)
